Folate biosynthesis - Thiobacillus sedimenti
KEGG pathway tsw00790
Organism: Thiobacillus sedimenti (Prokaryotes > Bacteria > Betaproteobacteria > Thiobacillus)
The steps and any description are KEGG's general ones. This genome's genes are matched to them by orthology.
Only part of this genome's gene assignments is listed here.
Class: Metabolism > Metabolism of cofactors and vitamins

[PreQ1 biosynthesis, GTP => 7-Aminomethyl-7-deazaguanine (module M00988, complete in this genome)]
1. GTP => Formamidopyrimidine nucleoside triphosphate. GTP + H2O <=> Formamidopyrimidine nucleoside triphosphate (R00428, EC 3.5.4.16). Catalysed by GTP cyclohydrolase IA: folE (VA613_02765); GTP cyclohydrolase IB: folE2 (VA613_04555).
2. Formamidopyrimidine nucleoside triphosphate => 2,5-Diaminopyrimidine nucleoside triphosphate. Formamidopyrimidine nucleoside triphosphate + H2O <=> 2,5-Diaminopyrimidine nucleoside triphosphate + Formate (R05046, EC 3.5.4.16). Catalysed by GTP cyclohydrolase IA: folE; GTP cyclohydrolase IB: folE2.
3. 2,5-Diaminopyrimidine nucleoside triphosphate <=> 2,5-Diamino-6-(5'-triphosphoryl-3',4'-trihydroxy-2'-oxopentyl)-amino-4-oxopyrimidine (R05048, EC 3.5.4.16). Catalysed by GTP cyclohydrolase IA: folE; GTP cyclohydrolase IB: folE2.
4. 2,5-Diamino-6-(5'-triphosphoryl-3',4'-trihydroxy-2'-oxopentyl)-amino-4-oxopyrimidine => 7,8-Dihydroneopterin 3'-triphosphate. 7,8-Dihydroneopterin 3'-triphosphate + H2O <=> 2,5-Diamino-6-(5'-triphosphoryl-3',4'-trihydroxy-2'-oxopentyl)-amino-4-oxopyrimidine (R04639, EC 3.5.4.16). Catalysed by GTP cyclohydrolase IA: folE; GTP cyclohydrolase IB: folE2.
5. 7,8-Dihydroneopterin 3'-triphosphate => 6-Carboxy-5,6,7,8-tetrahydropterin. 7,8-Dihydroneopterin 3'-triphosphate + H2O <=> 6-Carboxy-5,6,7,8-tetrahydropterin + Acetaldehyde + Triphosphate (R09959, EC 4.1.2.50). Catalysed by 6-pyruvoyltetrahydropterin/6-carboxytetrahydropterin synthase: queD (VA613_11935), queD (VA613_12340).
6. 6-Carboxy-5,6,7,8-tetrahydropterin => 7-Carboxy-7-carbaguanine. 6-Carboxy-5,6,7,8-tetrahydropterin <=> 7-Carboxy-7-carbaguanine + Ammonia (R10002, EC 4.3.99.3). Catalysed by 7-carboxy-7-deazaguanine synthase: queE (VA613_12035).
7. 7-Carboxy-7-carbaguanine => 7-Cyano-7-carbaguanine. 2 ATP + Ammonia + 7-Carboxy-7-carbaguanine <=> 2 AMP + 2 Diphosphate + 7-Cyano-7-carbaguanine (R09978, EC 6.3.4.20). Catalysed by 7-cyano-7-deazaguanine synthase: queC (VA613_12030).
8. 7-Cyano-7-carbaguanine => 7-Aminomethyl-7-carbaguanine. 7-Aminomethyl-7-carbaguanine + 2 NADP+ <=> 7-Cyano-7-carbaguanine + 2 NADPH + 2 H+ (R07605, EC 1.7.1.13). Catalysed by 7-cyano-7-deazaguanine reductase: queF (VA613_06280).

[Tetrahydrofolate biosynthesis, GTP => THF (module M00126, partly present)]
1. GTP => Formamidopyrimidine nucleoside triphosphate. Reaction R00428 (folE, folE2), as in step 1 of module M00988.
2. Formamidopyrimidine nucleoside triphosphate => 2,5-Diaminopyrimidine nucleoside triphosphate. Reaction R05046 (folE, folE2), as in step 2 of module M00988.
3. 2,5-Diaminopyrimidine nucleoside triphosphate => 2,5-Diamino-6-(5'-triphosphoryl-3',4'-trihydroxy-2'-oxopentyl)-amino-4-oxopyrimidine. Reaction R05048 (folE, folE2), as in step 3 of module M00988.
4. 2,5-Diamino-6-(5'-triphosphoryl-3',4'-trihydroxy-2'-oxopentyl)-amino-4-oxopyrimidine => 7,8-Dihydroneopterin 3'-triphosphate. Reaction R04639 (folE, folE2), as in step 4 of module M00988.
5. 7,8-Dihydroneopterin 3'-triphosphate => Dihydroneopterin phosphate. 7,8-Dihydroneopterin 3'-triphosphate + H2O <=> Dihydroneopterin phosphate + Diphosphate (R04638, EC 3.6.1.67). Catalysed by dihydroneopterin triphosphate diphosphatase: nudB (VA613_02530).
6. Dihydroneopterin phosphate => 7,8-Dihydroneopterin. Reaction R04621.
7. 7,8-Dihydroneopterin => 6-(Hydroxymethyl)-7,8-dihydropterin. Reaction R03504.
8. 6-(Hydroxymethyl)-7,8-dihydropterin => 6-Hydroxymethyl-7,8-dihydropterin diphosphate. ATP + 6-(Hydroxymethyl)-7,8-dihydropterin <=> AMP + 6-Hydroxymethyl-7,8-dihydropterin diphosphate (R03503, EC 2.7.6.3). Catalysed by 2-amino-4-hydroxy-6-hydroxymethyldihydropteridine diphosphokinase: folK (VA613_11230).
9. From the product of step 7: 6-(Hydroxymethyl)-7,8-dihydropterin => Dihydropteroate. 6-(Hydroxymethyl)-7,8-dihydropterin + 4-Aminobenzoate <=> Dihydropteroate + H2O (R03066, EC 2.5.1.15). Catalysed by dihydropteroate synthase: folP (VA613_07685).
10. From the product of step 8: 6-Hydroxymethyl-7,8-dihydropterin diphosphate => Dihydropteroate. 6-Hydroxymethyl-7,8-dihydropterin diphosphate + 4-Aminobenzoate <=> Diphosphate + Dihydropteroate (R03067, EC 2.5.1.15). Catalysed by dihydropteroate synthase: folP.
11. Dihydropteroate => Dihydrofolate. ATP + Dihydropteroate + L-Glutamate <=> ADP + Orthophosphate + Dihydrofolate (R02237, EC 6.3.2.12, 6.3.2.17). Catalysed by dihydrofolate synthase / folylpolyglutamate synthase: folC (VA613_10525).
12. Dihydrofolate <=> Tetrahydrofolate. Reaction R00936 or R00939.

[Molybdenum cofactor biosynthesis, GTP => molybdenum cofactor (module M00880, partly present)]
1. GTP => (8S)-3',8-Cyclo-7,8-dihydroguanosine 5'-triphosphate. GTP + S-Adenosyl-L-methionine + Reduced acceptor <=> (8S)-3',8-Cyclo-7,8-dihydroguanosine 5'-triphosphate + 5'-Deoxyadenosine + L-Methionine + Acceptor (R09394, EC 4.1.99.22). Catalysed by GTP 3',8-cyclase: moaA (VA613_08150).
2. (8S)-3',8-Cyclo-7,8-dihydroguanosine 5'-triphosphate => Precursor Z. (8S)-3',8-Cyclo-7,8-dihydroguanosine 5'-triphosphate + H2O <=> Precursor Z + Diphosphate (R11372, EC 4.6.1.17). Catalysed by cyclic pyranopterin monophosphate synthase: moaC (VA613_03160).
3. Precursor Z => Molybdopterin. Precursor Z + 2 Thiocarboxy-[sulfur-carrier protein] <=> Molybdopterin + 2 Sulfur-carrier protein (R09395, EC 2.8.1.12). Catalysed by molybdopterin synthase catalytic subunit: moaE (VA613_08130).
4. Molybdopterin => Adenylated molybdopterin. ATP + Molybdopterin <=> Diphosphate + Adenylated molybdopterin (R09726, EC 2.7.7.75). Catalysed by molybdopterin adenylyltransferase: mog (VA613_11720).
5. Adenylated molybdopterin => Molybdoenzyme molybdenum cofactor. Reaction R09735.

[Further reactions]
* GTP => 2,5-Diamino-6-(5-phospho-D-ribosylamino)pyrimidin-4(3H)-one. GTP + 4 H2O <=> Formate + 2,5-Diamino-6-(5-phospho-D-ribosylamino)pyrimidin-4(3H)-one + 2 Orthophosphate (R00425, EC 3.5.4.25). Catalysed by 3,4-dihydroxy 2-butanone 4-phosphate synthase / GTP cyclohydrolase II: ribBA (VA613_11965).
* 7,8-Dihydroneopterin 3'-triphosphate => 6-Pyruvoyltetrahydropterin. 7,8-Dihydroneopterin 3'-triphosphate <=> 6-Pyruvoyltetrahydropterin + Triphosphate (R04286, EC 4.2.3.12). Catalysed by 6-pyruvoyltetrahydropterin/6-carboxytetrahydropterin synthase: queD.
* Tetrahydrofolate <=> THF-L-glutamate. ATP + Tetrahydrofolate + L-Glutamate <=> ADP + Orthophosphate + THF-L-glutamate (R00942, EC 6.3.2.17). Catalysed by dihydrofolate synthase / folylpolyglutamate synthase: folC.
* Molybdoenzyme molybdenum cofactor => Guanylyl molybdenum cofactor. Molybdoenzyme molybdenum cofactor + GTP <=> Guanylyl molybdenum cofactor + Diphosphate (R11581, EC 2.7.7.77). Catalysed by molybdenum cofactor guanylyltransferase: mobA (VA613_00225).
* Molybdoenzyme molybdenum cofactor => Cytidylyl molybdenum cofactor. Molybdoenzyme molybdenum cofactor + CTP <=> Cytidylyl molybdenum cofactor + Diphosphate (R11582, EC 2.7.7.76). Catalysed by molybdenum cofactor cytidylyltransferase: VA613_07345.
* 4-Amino-4-deoxychorismate => 4-Aminobenzoate. 4-Amino-4-deoxychorismate <=> 4-Aminobenzoate + Pyruvate (R05553, EC 4.1.3.38). Catalysed by 4-amino-4-deoxychorismate lyase: pabC (VA613_05525).
* THF-polyglutamate <=> THF-polyglutamate. ATP + THF-polyglutamate(n) + L-Glutamate <=> ADP + Orthophosphate + THF-polyglutamate(n+1) (R04241, EC 6.3.2.17). Catalysed by dihydrofolate synthase / folylpolyglutamate synthase: folC.

[Modules complete in this genome]
* PreQ1 biosynthesis, GTP => 7-Aminomethyl-7-deazaguanine (M00988)
